AMP biosynthesis via salvage pathway in Nitrosospira briensis

Class: Purine metabolism. Proteins placed by automatic annotation (unreviewed entries).

Sub-pathway: AMP from ADP
Step 1 of 1: adenylate kinase (EC 2.7.4.3). Genes: adk (SAMN05216386_1133, A0A1I4ZZ79)
  AMP + ATP = 2 ADP [RHEA:12973]

Sub-pathway: AMP from adenine
Step 1 of 1: adenine phosphoribosyltransferase (EC 2.4.2.7). Genes: apt (SAMN05216386_0128, A0A1I4XIT5)
  AMP + diphosphate = 5-phospho-alpha-D-ribose 1-diphosphate + adenine [RHEA:16609]
